Pathway: Styrene degradation - Mycobacterium kansasii ATCC 12478
KEGG pathway mkn00643
Organism: Mycobacterium kansasii ATCC 12478 (Prokaryotes > Bacteria > Actinomycetota > Mycobacterium)
Genes are placed on KEGG's reference pathway by orthology. The organism may not use every step.
Only part of this genome's gene assignments is listed here.
Class: Metabolism > Xenobiotics biodegradation and metabolism

[Reactions]
Homogentisate => 4-Maleylacetoacetate. Homogentisate + Oxygen <=> 4-Maleylacetoacetate (R02519, EC 1.13.11.5). Catalysed by homogentisate 1,2-dioxygenase: MKAN_22275.
Acrylamide => Acrylic acid. Acrylic acid + Ammonia <=> Acrylamide + H2O (R05551, EC 3.5.1.4). Catalysed by amidase: MKAN_04770, MKAN_06715, MKAN_10420, MKAN_10930, MKAN_11480, MKAN_24340.
2-Phenylacetamide => Phenylacetic acid. 2-Phenylacetamide + H2O <=> Phenylacetic acid + Ammonia (R02540, EC 3.5.1.4). Catalysed by amidase: MKAN_04770, MKAN_06715, MKAN_10420, MKAN_10930, MKAN_11480, MKAN_24340.
